Cholesterol biosynthesis III (via desmosterol)

Organism: Chara braunii
Source: Plant Reactome R-CBA-1119439; GO: obsolete cholesterol biosynthetic process via desmosterol (GO:0033489)

Inferred computationally, by protein orthology, from the curated rice pathway; names of forms and residue numbers follow that pathway's proteins.

Part of: Fatty acid and lipid metabolism

Steps, following the curated links (steps without a link are placed after those that make their inputs):

(1) 4,4-dimethyl-5alpha-cholesta-8,24-dien-3-beta-ol+NAD(P)H+O2->4alpha-hydroxymethyl-4beta-methyl-5alpha-cholesta-8,24-dien-3beta-ol+NAD(P)++H2O
Reaction: 4,4-dimethyl-5alpha-cholesta-8,24-dien-3-beta-ol + NAD(P)H + O2 -> 4alpha-hydroxymethyl-4beta-methyl-5alpha-cholesta-8,24-dien-3beta-ol + NAD(P)+ + H2O
Location: cytosol
Where:
  NAD(P)H = any of NADH, NADPH
  NAD(P)+ = any of NAD+, NADP+
Leads to: step 2

(2) 4alpha-hydroxymethyl-4beta-methyl-5alpha-cholesta-8,24-dien-3beta-ol+NAD(P)H+O2->4alpha-formyl-4beta-methyl-5alpha-cholesta-8,24-dien-3beta-ol+NAD(P)++H2O
Reaction: 4alpha-hydroxymethyl-4beta-methyl-5alpha-cholesta-8,24-dien-3beta-ol + O2 + NAD(P)H -> 4alpha-formyl-4beta-methyl-5alpha-cholesta-8,24-dien-3beta-ol + NAD(P)+ + 2 H2O
Location: cytosol
Leads to: step 3

(3) 4alpha-formyl-4beta-methyl-5alpha-cholesta-8,24-dien-3beta-ol+NAD(P)H+O2->4alpha-carboxy-4beta-methyl-5alpha-cholesta-8,24-dien-3beta-ol+NAD(P)++H2O
Reaction: 4alpha-formyl-4beta-methyl-5alpha-cholesta-8,24-dien-3beta-ol + NAD(P)H + O2 -> 4alpha-carboxy-4beta-methyl-5alpha-cholesta-8,24-dien-3beta-ol + NAD(P)+ + H2O
Location: cytosol
Enzyme or catalyst: CBR_g12719, C-4 methylsterol oxidase activity (EC 1.14.18.9)

(4) 4-alpha-methyl zymosterol+NAD(P)H+O2->4alpha-hydroxymethyl-5alpha-cholesta-8,24-dien-3beta-ol+NAD(P)++H2O
Reaction: 4-alpha-methyl zymosterol + NAD(P)H + O2 -> 4alpha-hydroxymethyl-5alpha-cholesta-8,24-dien-3beta-ol + NAD(P)+ + H2O
Location: cytosol
Leads to: step 5

(5) 4alpha-hydroxymethyl-5alpha-cholesta-8,24-dien-3beta-ol+NAD(P)H+O2->4alpha-formyl-5alpha-cholesta-8,24-dien-3beta-ol+NAD(P)++H2O
Reaction: 4alpha-hydroxymethyl-5alpha-cholesta-8,24-dien-3beta-ol + NAD(P)H + O2 -> 4alpha-formyl-5alpha-cholesta-8,24-dien-3beta-ol + NAD(P)+ + 2 H2O
Location: cytosol
Leads to: step 6

(6) 4alpha-formyl-5alpha-cholesta-8,24-dien-3beta-ol+NAD(P)H+O2->4alpha-carboxy-5alpha-cholesta-8,24-dien-3beta-ol+NAD(P)++H2O
Reaction: 4alpha-formyl-5alpha-cholesta-8,24-dien-3beta-ol + NAD(P)H + O2 -> 4alpha-carboxy-5alpha-cholesta-8,24-dien-3beta-ol + NAD(P)+ + H2O
Location: cytosol

(7) Farnesyl-diphosphate farnesyltransferase
Reaction: FAPP -> PPi + PSQPP
Location: cytosol
Enzyme or catalyst: CBR_g25856, obsolete farnesyl-diphosphate farnesyltransferase activity (EC 2.5.1.21)
Where:
  FAPP = 2-trans,6-trans-farnesyl diphosphate(3-)
  PSQPP = presqualene diphosphate
Leads to: step 8

(8) presqualene diphosphate+NAD(P)H->squalene+NAD(P)++diphosphate
Reaction: PSQPP + NAD(P)H -> SQNE + NAD(P)+ + PPi
Location: cytosol
Enzyme or catalyst: CBR_g25856, obsolete farnesyl-diphosphate farnesyltransferase activity (EC 2.5.1.21)
Where:
  SQNE = squalene

(9) zymosterol->5alpha-cholesta-7,24-dien-3beta-ol
Reaction: ZSOL -> 5alpha-cholesta-7,24-dien-3beta-ol
Location: cytosol
Enzyme or catalyst: CBR_g55168, cholestenol delta-isomerase activity (EC 5.3.3.5)
Where:
  ZSOL = zymosterol

Members (3): CBR_g12719, CBR_g25856, CBR_g55168